Organism: Tepidimonas taiwanensis LMG 22826, genome GCF_020162115.1 (Betaproteobacteria); 11 of 14 orthologous groups of one pathway present.

- GlnS, Glutamyl-tRNA synthetase (COG0008; EC 6.1.1.17): LCC91_RS02020 (WP_143897489.1, 688 aa), LCC91_RS06585 (WP_058615423.1, 467 aa), LCC91_RS08685 (WP_043698478.1, 310 aa)
- HemA, Glutamyl-tRNA reductase (COG0373; EC 1.2.1.70): LCC91_RS01045 (WP_058615661.1, 438 aa)
- HemL, Glutamate-1-semialdehyde aminotransferase (COG0001; EC 5.4.3.8): LCC91_RS09615 (WP_043703822.1, 431 aa), LCC91_RS12155 (WP_043699320.1, 458 aa)
- HemB, Delta-aminolevulinic acid dehydratase (porphobilinogen synthase) (COG0113; EC 4.2.1.24): LCC91_RS12540 (WP_043700173.1, 342 aa)
- HemC, Porphobilinogen deaminase (COG0181; EC 2.5.1.61): LCC91_RS07550 (WP_052231540.1, 338 aa)
- HemD, Uroporphyrinogen-III synthase (COG1587; EC 4.2.1.75): LCC91_RS07545 (WP_043700624.1, 260 aa)
- HemE, Uroporphyrinogen-III decarboxylase (COG0407; EC 4.1.1.37): LCC91_RS12965 (WP_043700310.1, 370 aa)
- HemF, Coproporphyrinogen III oxidase, oxygen-dependent (COG0408; EC 1.3.3.3): LCC91_RS02275 (WP_043701431.1, 306 aa)
- HemN, Coproporphyrinogen III oxidase, SAM-dependent (COG0635; EC 1.3.98.3): LCC91_RS02105 (WP_058616125.1, 411 aa), LCC91_RS09030 (WP_043704038.1, 459 aa)
- HemJ, Protoporphyrinogen oxidase HemJ (COG1981; EC 1.3.99.-): LCC91_RS11130 (WP_058615817.1, 142 aa)
- HemH, Protoheme ferro-lyase (ferrochelatase) (COG0276; EC 4.99.1.1): LCC91_RS06930 (WP_043702249.1, 363 aa)
Not found in this genome: FldA (COG0716), HemY (COG1232), CysG2 (COG1648)

Pathway or system: Heme biosynthesis.
